Methylglyoxal Metabolism in Halomonas halodenitrificans DSM 735
Subsystem of EMBL GEMs Halomonas halodenitrificans DSM 735, a genome-scale metabolic model of Halomonas halodenitrificans DSM 735. It holds 4 reactions and 10 genes.
The model file names no subsystems; reactions are grouped by the subsystem or pathway that their identifiers have in BiGG, VMH, KEGG or MetaCyc, so a group may be only a fragment of its pathway.

1. Methylglyoxal synthase (MGSA), EC 4.2.3.3
   Dihydroxyacetone phosphate → Methylglyoxal + Phosphate  (cytosol)
   Genes: WP_027961539.1 or WP_027962590.1 (can also be spontaneous)

2. Aldose reductase (methylglyoxal) (ALR2), EC 1.1.1.-
   H+ + Methylglyoxal + Nicotinamide adenine dinucleotide phosphate - reduced → Acetol + Nicotinamide adenine dinucleotide phosphate  (cytosol)
   Genes: WP_027961201.1 or WP_027961361.1 or WP_027962413.1 or WP_043487864.1

3. Lactoylglutathione lyase (LGTHL), EC 4.4.1.5
   Reduced glutathione + Methylglyoxal → (R)-S-Lactoylglutathione  (cytosol)
   Genes: WP_027960717.1 or WP_027962162.1

4. Hydroxyacylglutathione hydrolase (GLYOX), EC 3.1.2.6
   H2O + (R)-S-Lactoylglutathione → Reduced glutathione + H+ + D-Lactate  (cytosol)
   Genes: WP_027961833.1 or WP_027962248.1